Organism: Eutrema salsugineum. Proteins placed by automatic annotation (unreviewed entries).

Member: alpha-1,3-mannosyl-glycoprotein 2-beta-N-acetylglucosaminyltransferase (EC 2.4.1.101). Genes: EUTSA_v10025208mg (V4MD24)
  N(4)-(alpha-D-Man-(1->3)-[alpha-D-Man-(1->3)-[alpha-D-Man-(1->6)]-alpha-D-Man-(1->6)]-beta-D-Man-(1->4)-beta-D-GlcNAc-(1->4)-beta-D-GlcNAc)-L-asparaginyl-[protein] (N-glucan mannose isomer 5A1,2) + UDP-N-acetyl-alpha-D-glucosamine = N(4)-{beta-D-GlcNAc-(1->2)-alpha-D-Man-(1->3)-[alpha-D-Man-(1->3)-[alpha-D-Man-(1->6)]-alpha-D-Man-(1->6)]-beta-D-Man-(1->4)-beta-D-GlcNAc-(1->4)-beta-D-GlcNAc}-L-asparaginyl-[protein] + UDP + H(+) [RHEA:11456]
Member: alpha-1,6-mannosyl-glycoprotein 2-beta-N-acetylglucosaminyltransferase (EC 2.4.1.143). Genes: EUTSA_v10002538mg (V4MX04)
  an N(4)-{beta-D-GlcNAc-(1->2)-alpha-D-Man-(1->3)-[alpha-D-Man-(1->6)]-beta-D-Man-(1->4)-beta-D-GlcNAc-(1->4)-beta-D-GlcNAc}-L-asparaginyl-[protein] + UDP-N-acetyl-alpha-D-glucosamine = N(4)-{beta-D-GlcNAc-(1->2)-alpha-D-Man-(1->3)-[beta-D-GlcNAc-(1->2)-alpha-D-Man-(1->6)]-beta-D-Man-(1->4)-beta-D-GlcNAc-(1->4)-beta-D-GlcNAc}-L-asparaginyl-[protein] + UDP + H(+) [RHEA:12941]
Member: UDP-N-acetylglucosamine--dolichyl-phosphate N-acetylglucosaminephosphotransferase (EC 2.7.8.15). Genes: EUTSA_v10016688mg (V4M946)
  a di-trans,poly-cis-dolichyl phosphate + UDP-N-acetyl-alpha-D-glucosamine = an N-acetyl-alpha-D-glucosaminyl-diphospho-di-trans,poly-cis-dolichol + UMP [RHEA:13289]
Member: dolichyl-phosphate beta-D-mannosyltransferase (EC 2.4.1.83). Genes: EUTSA_v10008599mg (V4MSE8)
  a di-trans,poly-cis-dolichyl phosphate + GDP-alpha-D-mannose = a di-trans,poly-cis-dolichyl beta-D-mannosyl phosphate + GDP [RHEA:21184]
Member: dolichyl-diphosphooligosaccharide--protein glycotransferase (EC 2.4.99.18). Genes: EUTSA_v10012742mg (V4LE78), EUTSA_v10006908mg (V4MP26)
  a di-trans,poly-cis-dolichyl diphosphooligosaccharide + L-asparaginyl-[protein] = N(4)-(oligosaccharide-(1->4)-N-acetyl-beta-D-glucosaminyl-(1->4)-N-acetyl-beta-D-glucosaminyl)-L-asparaginyl-[protein] + a di-trans,poly-cis-dolichyl diphosphate + H(+) [RHEA:22980]
Member: GDP-Man:Man2GlcNAc2-PP-dolichol alpha-1,6-mannosyltransferase (EC 2.4.1.257); GDP-Man:Man1GlcNAc2-PP-dolichol alpha-1,3-mannosyltransferase (EC 2.4.1.132). Genes: EUTSA_v10019736mg (V4KJ09), EUTSA_v10007837mg (V4KYM1)
  an alpha-D-Man-(1->3)-beta-D-Man-(1->4)-beta-D-GlcNAc-(1->4)-alpha-D-GlcNAc-diphospho-di-trans,poly-cis-dolichol + GDP-alpha-D-mannose = an alpha-D-Man-(1->3)-[alpha-D-Man-(1->6)]-beta-D-Man-(1->4)-beta-D-GlcNAc-(1->4)-alpha-D-GlcNAc-diphospho-di-trans,poly-cis-dolichol + GDP + H(+) [RHEA:29519]
  a beta-D-Man-(1->4)-beta-D-GlcNAc-(1->4)-alpha-D-GlcNAc-diphospho-di-trans,poly-cis-dolichol + GDP-alpha-D-mannose = an alpha-D-Man-(1->3)-beta-D-Man-(1->4)-beta-D-GlcNAc-(1->4)-alpha-D-GlcNAc-diphospho-di-trans,poly-cis-dolichol + GDP + H(+) [RHEA:29515]
Member: GDP-Man:Man3GlcNAc2-PP-dolichol alpha-1,2-mannosyltransferase (EC 2.4.1.131). Genes: EUTSA_v10016619mg (V4P0E1)
  an alpha-D-Man-(1->3)-[alpha-D-Man-(1->6)]-beta-D-Man-(1->4)-beta-D-GlcNAc-(1->4)-alpha-D-GlcNAc-diphospho-di-trans,poly-cis-dolichol + 2 GDP-alpha-D-mannose = an alpha-D-Man-(1->2)-alpha-D-Man-(1->2)-alpha-D-Man-(1->3)-[alpha-D-Man-(1->6)]-beta-D-Man-(1->4)-beta-D-GlcNAc-(1->4)-alpha-D-GlcNAc-diphospho-di-trans,poly-cis-dolichol + 2 GDP + 2 H(+) [RHEA:29523]
Member: ditrans,polycis-polyprenyl diphosphate synthase [(2E,6E)-farnesyl diphosphate specific] (EC 2.5.1.87). Genes: EUTSA_v10008545mg (V4KWE3)
  n isopentenyl diphosphate + (2E,6E)-farnesyl diphosphate = a di-trans,poly-cis-polyprenyl diphosphate + n diphosphate [RHEA:53008]
Other members. Genes: EUTSA_v10018642mg (V4JRY9), EUTSA_v10011624mg (V4JXB5), EUTSA_v10011899mg (V4JYZ8), EUTSA_v10004162mg (V4K6F0), EUTSA_v10007803mg (V4K7E1), EUTSA_v10018236mg (V4K9G1), EUTSA_v10007218mg (V4KBN8), EUTSA_v10018693mg (V4KC69), EUTSA_v10019650mg (V4KD56), EUTSA_v10007787mg (V4KF71), EUTSA_v10023983mg (V4KH94), EUTSA_v10018293mg (V4KJS5), EUTSA_v10018004mg (V4KLD2), EUTSA_v10001410mg (V4KMH8), EUTSA_v10004242mg (V4KMI5), EUTSA_v10007836mg (V4KQ21), EUTSA_v10011402mg (V4KT36), EUTSA_v10007732mg (V4KTJ1), EUTSA_v10009623mg (V4KW97), EUTSA_v10014376mg (V4KWB6), EUTSA_v10007904mg (V4KWE7), EUTSA_v10014233mg (V4KX01), EUTSA_v10014038mg (V4KYW1), EUTSA_v10005999mg (V4L234), EUTSA_v10006986mg (V4L3M8), EUTSA_v10009382mg (V4L4B6), EUTSA_v10011115mg (V4L602), EUTSA_v10000231mg (V4L7N5), EUTSA_v10027717mg (V4L9X1), EUTSA_v10022257mg (V4LC01), EUTSA_v10019996mg (V4LGM4), EUTSA_v10002055mg (V4LHR9), EUTSA_v10014272mg (V4LJA8), EUTSA_v10023082mg (V4LJL4), EUTSA_v10014129mg (V4LJN2), EUTSA_v10010954mg (V4LPQ1), EUTSA_v10025629mg (V4LTM1), EUTSA_v10024580mg (V4LX70), EUTSA_v10020017mg (V4LYF5), EUTSA_v10020308mg (V4LZU2), EUTSA_v10002018mg (V4MCS8), EUTSA_v10022773mg (V4MEC8), EUTSA_v10017711mg (V4MG69), EUTSA_v10027318mg (V4MG84), EUTSA_v10016736mg (V4MGY0), EUTSA_v10025360mg (V4MH25), EUTSA_v10017441mg (V4MHY3), EUTSA_v10003755mg (V4MJU8), EUTSA_v10009144mg (V4MPN7), EUTSA_v10007037mg (V4MRE1), EUTSA_v10014168mg (V4N9R1), EUTSA_v10000224mg (V4NJU3), EUTSA_v10021058mg (V4NPP0), EUTSA_v10024584mg (V4P6T7)

Pathway: protein glycosylation (protein modification) in Eutrema salsugineum.
